# Pavir.1KG470100 targets (part 8 of 11)

Organism: Panicum virgatum
Source: PlantRegMap

Genes with the motif in their promoter, continued:
Pavir.7NG223400, Pavir.7NG224200, Pavir.7NG224300, Pavir.7NG224500, Pavir.7NG225200, Pavir.7NG225500, Pavir.7NG225900, Pavir.7NG226400, Pavir.7NG227600, Pavir.7NG227800, Pavir.7NG227900, Pavir.7NG228100, Pavir.7NG229400, Pavir.7NG231900, Pavir.7NG232200, Pavir.7NG232300, Pavir.7NG232400, Pavir.7NG233000, Pavir.7NG233100, Pavir.7NG234600, Pavir.7NG235000, Pavir.7NG236600, Pavir.7NG236800, Pavir.7NG237100, Pavir.7NG237300,
Pavir.7NG237600, Pavir.7NG238500, Pavir.7NG239300, Pavir.7NG239400, Pavir.7NG239800, Pavir.7NG243200, Pavir.7NG244000, Pavir.7NG244200, Pavir.7NG244300, Pavir.7NG244500, Pavir.7NG245500, Pavir.7NG245700, Pavir.7NG245800, Pavir.7NG246600, Pavir.7NG246800, Pavir.7NG249000, Pavir.7NG249900, Pavir.7NG250200, Pavir.7NG252000, Pavir.7NG252100, Pavir.7NG253400, Pavir.7NG253600, Pavir.7NG253700, Pavir.7NG253800, Pavir.7NG253900,
Pavir.7NG254000, Pavir.7NG254700, Pavir.7NG254800, Pavir.7NG254900, Pavir.7NG255000, Pavir.7NG255900, Pavir.7NG257600, Pavir.7NG257900, Pavir.7NG258300, Pavir.7NG258400, Pavir.7NG261200, Pavir.7NG261800, Pavir.7NG263600, Pavir.7NG264600, Pavir.7NG265200, Pavir.7NG266400, Pavir.7NG266600, Pavir.7NG267200, Pavir.7NG268500, Pavir.7NG269200, Pavir.7NG270400, Pavir.7NG271400, Pavir.7NG272800, Pavir.7NG273000, Pavir.7NG273100,
Pavir.7NG273500, Pavir.7NG273900, Pavir.7NG274400, Pavir.7NG274900, Pavir.7NG276000, Pavir.7NG276100, Pavir.7NG279200, Pavir.7NG279400, Pavir.7NG279500, Pavir.7NG280000, Pavir.7NG280900, Pavir.7NG282400, Pavir.7NG282700, Pavir.7NG283100, Pavir.7NG283400, Pavir.7NG283800, Pavir.7NG284400, Pavir.7NG285400, Pavir.7NG286100, Pavir.7NG287200, Pavir.7NG287900, Pavir.7NG289100, Pavir.7NG289200, Pavir.7NG289800, Pavir.7NG290000,
Pavir.7NG291200, Pavir.7NG292000, Pavir.7NG292700, Pavir.7NG292800, Pavir.7NG293300, Pavir.7NG293500, Pavir.7NG293800, Pavir.7NG295800, Pavir.7NG296100, Pavir.7NG297600, Pavir.7NG298800, Pavir.7NG299400, Pavir.7NG300100, Pavir.7NG300300, Pavir.7NG300800, Pavir.7NG302400, Pavir.7NG302600, Pavir.7NG302800, Pavir.7NG303100, Pavir.7NG303500, Pavir.7NG303800, Pavir.7NG304100, Pavir.7NG304400, Pavir.7NG304900, Pavir.7NG305000,
Pavir.7NG305900, Pavir.7NG306000, Pavir.7NG306800, Pavir.7NG307500, Pavir.7NG307600, Pavir.7NG308000, Pavir.7NG308100, Pavir.7NG308400, Pavir.7NG308600, Pavir.7NG309300, Pavir.7NG312200, Pavir.7NG312300, Pavir.7NG312700, Pavir.7NG312800, Pavir.7NG312900, Pavir.7NG313600, Pavir.7NG313900, Pavir.7NG314200, Pavir.7NG315000, Pavir.7NG315400, Pavir.7NG315500, Pavir.7NG316200, Pavir.7NG316300, Pavir.7NG317600, Pavir.7NG319500,
Pavir.7NG320500, Pavir.7NG321300, Pavir.7NG322500, Pavir.7NG324200, Pavir.7NG324300, Pavir.7NG326000, Pavir.7NG327000, Pavir.7NG327900, Pavir.7NG328600, Pavir.7NG328700, Pavir.7NG329000, Pavir.7NG329100, Pavir.7NG329700, Pavir.7NG329800, Pavir.7NG331400, Pavir.7NG331500, Pavir.7NG331900, Pavir.7NG333900, Pavir.7NG334600, Pavir.7NG335100, Pavir.7NG335400, Pavir.7NG335500, Pavir.7NG335600, Pavir.7NG336000, Pavir.7NG336200,
Pavir.7NG336500, Pavir.7NG336700, Pavir.7NG337000, Pavir.7NG337100, Pavir.7NG339300, Pavir.7NG339400, Pavir.7NG339500, Pavir.7NG340700, Pavir.7NG341100, Pavir.7NG341700, Pavir.7NG341800, Pavir.7NG342100, Pavir.7NG342700, Pavir.7NG342800, Pavir.7NG343700, Pavir.7NG343800, Pavir.7NG346500, Pavir.7NG346600, Pavir.7NG347200, Pavir.7NG347600, Pavir.7NG347700, Pavir.7NG348100, Pavir.7NG348400, Pavir.7NG348600, Pavir.7NG348700,
Pavir.7NG348800, Pavir.7NG349000, Pavir.7NG350100, Pavir.7NG350200, Pavir.7NG350800, Pavir.7NG351400, Pavir.7NG351900, Pavir.7NG352400, Pavir.7NG352700, Pavir.7NG353600, Pavir.7NG354200, Pavir.7NG354300, Pavir.7NG354400, Pavir.7NG354500, Pavir.7NG355500, Pavir.7NG355700, Pavir.7NG357300, Pavir.7NG359300, Pavir.7NG359600, Pavir.7NG361400, Pavir.7NG362500, Pavir.7NG363200, Pavir.7NG364400, Pavir.7NG364800, Pavir.7NG365000,
Pavir.7NG365400, Pavir.7NG365500, Pavir.7NG366200, Pavir.7NG366800, Pavir.7NG367000, Pavir.7NG367900, Pavir.7NG368000, Pavir.7NG368200, Pavir.7NG369700, Pavir.7NG370100, Pavir.7NG371400, Pavir.7NG371900, Pavir.7NG373100, Pavir.7NG373500, Pavir.7NG373700, Pavir.7NG374000, Pavir.7NG374700, Pavir.7NG374800, Pavir.7NG374900, Pavir.7NG375200, Pavir.7NG376600, Pavir.7NG376900, Pavir.7NG378900, Pavir.7NG379100, Pavir.7NG379800,
Pavir.7NG380600, Pavir.7NG380700, Pavir.7NG381000, Pavir.7NG381100, Pavir.7NG381300, Pavir.7NG383000, Pavir.7NG383700, Pavir.7NG384000, Pavir.7NG384400, Pavir.7NG384700, Pavir.7NG385600, Pavir.7NG385800, Pavir.7NG385900, Pavir.7NG386100, Pavir.7NG386200, Pavir.7NG386500, Pavir.7NG386700, Pavir.7NG386800, Pavir.7NG387500, Pavir.7NG388100, Pavir.7NG389200, Pavir.7NG390200, Pavir.7NG391600, Pavir.7NG391900, Pavir.7NG392700,
Pavir.7NG393300, Pavir.7NG394400, Pavir.7NG395200, Pavir.7NG396700, Pavir.7NG397800, Pavir.7NG397900, Pavir.7NG398100, Pavir.7NG399800, Pavir.7NG400100, Pavir.7NG400400, Pavir.7NG400700, Pavir.7NG400900, Pavir.7NG401000, Pavir.7NG401100, Pavir.7NG401700, Pavir.7NG402200, Pavir.7NG403800, Pavir.7NG405900, Pavir.7NG406100, Pavir.7NG406600, Pavir.7NG407300, Pavir.7NG407600, Pavir.7NG408900, Pavir.7NG409000, Pavir.7NG409600,
Pavir.7NG412400, Pavir.7NG412900, Pavir.7NG413000, Pavir.7NG413600, Pavir.7NG413900, Pavir.7NG414100, Pavir.7NG414300, Pavir.7NG414700, Pavir.7NG415000, Pavir.7NG415100, Pavir.7NG415500, Pavir.7NG416400, Pavir.7NG416700, Pavir.7NG418000, Pavir.7NG419100, Pavir.7NG419200, Pavir.7NG419900, Pavir.7NG420400, Pavir.7NG420600, Pavir.7NG421500, Pavir.7NG421900, Pavir.7NG422100, Pavir.7NG422300, Pavir.7NG422800, Pavir.7NG423100,
Pavir.7NG423300, Pavir.7NG423900, Pavir.7NG424000, Pavir.7NG426000, Pavir.7NG426200, Pavir.7NG426300, Pavir.7NG427000, Pavir.7NG427700, Pavir.7NG428100, Pavir.7NG428300, Pavir.7NG429500, Pavir.7NG432000, Pavir.7NG432300, Pavir.7NG432600, Pavir.7NG433000, Pavir.7NG433700, Pavir.7NG434400, Pavir.7NG434600, Pavir.7NG435200, Pavir.7NG435300, Pavir.7NG435700, Pavir.7NG435900, Pavir.7NG436100, Pavir.7NG436300, Pavir.7NG438000,
Pavir.7NG438100, Pavir.7NG439000, Pavir.7NG439100, Pavir.7NG440200, Pavir.7NG440600, Pavir.7NG441100, Pavir.7NG441300, Pavir.7NG441500, Pavir.7NG441600, Pavir.7NG441800, Pavir.7NG442000, Pavir.7NG442400, Pavir.7NG442600, Pavir.7NG442800, Pavir.7NG444000, Pavir.7NG444500, Pavir.7NG445300, Pavir.7NG445800, Pavir.7NG445900, Pavir.7NG446000, Pavir.7NG446300, Pavir.7NG446800, Pavir.7NG447100, Pavir.7NG448400, Pavir.7NG448700,
Pavir.8KG001300, Pavir.8KG002200, Pavir.8KG002700, Pavir.8KG002900, Pavir.8KG003800, Pavir.8KG004100, Pavir.8KG004400, Pavir.8KG004600, Pavir.8KG005300, Pavir.8KG005500, Pavir.8KG006800, Pavir.8KG006900, Pavir.8KG007000, Pavir.8KG008000, Pavir.8KG008900, Pavir.8KG009300, Pavir.8KG009600, Pavir.8KG009800, Pavir.8KG011000, Pavir.8KG011100, Pavir.8KG011600, Pavir.8KG012000, Pavir.8KG012600, Pavir.8KG013900, Pavir.8KG014300,
Pavir.8KG014600, Pavir.8KG015500, Pavir.8KG016400, Pavir.8KG016600, Pavir.8KG017300, Pavir.8KG017400, Pavir.8KG018000, Pavir.8KG018500, Pavir.8KG018700, Pavir.8KG018800, Pavir.8KG019000, Pavir.8KG019200, Pavir.8KG020000, Pavir.8KG020400, Pavir.8KG021400, Pavir.8KG021800, Pavir.8KG022100, Pavir.8KG022200, Pavir.8KG023600, Pavir.8KG024200, Pavir.8KG025000, Pavir.8KG025400, Pavir.8KG026500, Pavir.8KG027000, Pavir.8KG027800,
Pavir.8KG028100, Pavir.8KG029600, Pavir.8KG030300, Pavir.8KG030400, Pavir.8KG031500, Pavir.8KG031800, Pavir.8KG033000, Pavir.8KG033500, Pavir.8KG033900, Pavir.8KG034000, Pavir.8KG034600, Pavir.8KG035300, Pavir.8KG036100, Pavir.8KG038100, Pavir.8KG038500, Pavir.8KG039400, Pavir.8KG039900, Pavir.8KG040400, Pavir.8KG041100, Pavir.8KG041800, Pavir.8KG043000, Pavir.8KG043600, Pavir.8KG045600, Pavir.8KG049000, Pavir.8KG049300,
Pavir.8KG049500, Pavir.8KG049900, Pavir.8KG050000, Pavir.8KG050700, Pavir.8KG052900, Pavir.8KG053100, Pavir.8KG053800, Pavir.8KG054600, Pavir.8KG055600, Pavir.8KG055700, Pavir.8KG055800, Pavir.8KG058200, Pavir.8KG058800, Pavir.8KG059600, Pavir.8KG059900, Pavir.8KG060000, Pavir.8KG062300, Pavir.8KG062700, Pavir.8KG062800, Pavir.8KG063400, Pavir.8KG063500, Pavir.8KG063600, Pavir.8KG063800, Pavir.8KG063900, Pavir.8KG064300,
Pavir.8KG064500, Pavir.8KG066100, Pavir.8KG066200, Pavir.8KG066400, Pavir.8KG067700, Pavir.8KG067800, Pavir.8KG070700, Pavir.8KG070800, Pavir.8KG071700, Pavir.8KG071900, Pavir.8KG072000, Pavir.8KG072300, Pavir.8KG072400, Pavir.8KG073100, Pavir.8KG073200, Pavir.8KG073400, Pavir.8KG073900, Pavir.8KG075100, Pavir.8KG075300, Pavir.8KG076400, Pavir.8KG076600, Pavir.8KG077100, Pavir.8KG078000, Pavir.8KG078400, Pavir.8KG079300,
Pavir.8KG079800, Pavir.8KG079900, Pavir.8KG080200, Pavir.8KG081600, Pavir.8KG081900, Pavir.8KG083500, Pavir.8KG085000, Pavir.8KG086000, Pavir.8KG086100, Pavir.8KG086300, Pavir.8KG086400, Pavir.8KG087200, Pavir.8KG087400, Pavir.8KG087700, Pavir.8KG087800, Pavir.8KG088000, Pavir.8KG088200, Pavir.8KG088300, Pavir.8KG088500, Pavir.8KG089300, Pavir.8KG089800, Pavir.8KG090100, Pavir.8KG090500, Pavir.8KG090900, Pavir.8KG091000,
Pavir.8KG091400, Pavir.8KG091500, Pavir.8KG092500, Pavir.8KG092800, Pavir.8KG094100, Pavir.8KG094600, Pavir.8KG095400, Pavir.8KG095600, Pavir.8KG095700, Pavir.8KG095900, Pavir.8KG096000, Pavir.8KG096700, Pavir.8KG098000, Pavir.8KG098300, Pavir.8KG098600, Pavir.8KG100000, Pavir.8KG100300, Pavir.8KG100500, Pavir.8KG100800, Pavir.8KG100900, Pavir.8KG101000, Pavir.8KG101400, Pavir.8KG103400, Pavir.8KG105700, Pavir.8KG106400,
Pavir.8KG106800, Pavir.8KG106900, Pavir.8KG107600, Pavir.8KG107900, Pavir.8KG108700, Pavir.8KG108900, Pavir.8KG109300, Pavir.8KG109500, Pavir.8KG110200, Pavir.8KG111200, Pavir.8KG111900, Pavir.8KG112800, Pavir.8KG113400, Pavir.8KG113500, Pavir.8KG113800, Pavir.8KG115000, Pavir.8KG116200, Pavir.8KG117100, Pavir.8KG117200, Pavir.8KG119800, Pavir.8KG120300, Pavir.8KG120400, Pavir.8KG121700, Pavir.8KG122100, Pavir.8KG122800,
Pavir.8KG124100, Pavir.8KG126000, Pavir.8KG126400, Pavir.8KG126600, Pavir.8KG127400, Pavir.8KG127500, Pavir.8KG128000, Pavir.8KG129800, Pavir.8KG129900, Pavir.8KG132400, Pavir.8KG132600, Pavir.8KG133000, Pavir.8KG133600, Pavir.8KG134500, Pavir.8KG134900, Pavir.8KG135600, Pavir.8KG135800, Pavir.8KG138100, Pavir.8KG138800, Pavir.8KG139900, Pavir.8KG140100, Pavir.8KG140800, Pavir.8KG141000, Pavir.8KG141600, Pavir.8KG143200,
Pavir.8KG143300, Pavir.8KG143400, Pavir.8KG144800, Pavir.8KG144900, Pavir.8KG145300, Pavir.8KG145900, Pavir.8KG146000, Pavir.8KG147200, Pavir.8KG147700, Pavir.8KG148100, Pavir.8KG148200, Pavir.8KG149200, Pavir.8KG149500, Pavir.8KG149700, Pavir.8KG149800, Pavir.8KG150300, Pavir.8KG150600, Pavir.8KG152700, Pavir.8KG152800, Pavir.8KG154400, Pavir.8KG154500, Pavir.8KG155100, Pavir.8KG155400, Pavir.8KG155500, Pavir.8KG155900,
Pavir.8KG156200, Pavir.8KG156500, Pavir.8KG156800, Pavir.8KG156900, Pavir.8KG158900, Pavir.8KG159500, Pavir.8KG159800, Pavir.8KG160400, Pavir.8KG161100, Pavir.8KG161200, Pavir.8KG163200, Pavir.8KG165000, Pavir.8KG166300, Pavir.8KG166600, Pavir.8KG167300, Pavir.8KG167500, Pavir.8KG167600, Pavir.8KG168000, Pavir.8KG169700, Pavir.8KG170300, Pavir.8KG171400, Pavir.8KG171900, Pavir.8KG172000, Pavir.8KG172400, Pavir.8KG173900,
Pavir.8KG175000, Pavir.8KG175300, Pavir.8KG175400, Pavir.8KG175500, Pavir.8KG176000, Pavir.8KG176100, Pavir.8KG177000, Pavir.8KG177800, Pavir.8KG178200, Pavir.8KG178600, Pavir.8KG178900, Pavir.8KG180100, Pavir.8KG180500, Pavir.8KG180700, Pavir.8KG181400, Pavir.8KG182400, Pavir.8KG182700, Pavir.8KG182800, Pavir.8KG183300, Pavir.8KG183400, Pavir.8KG183600, Pavir.8KG184000, Pavir.8KG184200, Pavir.8KG185400, Pavir.8KG186300,
Pavir.8KG188000, Pavir.8KG188300, Pavir.8KG188700, Pavir.8KG189400, Pavir.8KG189600, Pavir.8KG190000, Pavir.8KG190600, Pavir.8KG191000, Pavir.8KG191100, Pavir.8KG191700, Pavir.8KG192600, Pavir.8KG193300, Pavir.8KG194400, Pavir.8KG194500, Pavir.8KG195200, Pavir.8KG195400, Pavir.8KG195900, Pavir.8KG197700, Pavir.8KG198100, Pavir.8KG200100, Pavir.8KG202500, Pavir.8KG202600, Pavir.8KG203000, Pavir.8KG203500, Pavir.8KG203800,
Pavir.8KG205400, Pavir.8KG205700, Pavir.8KG207700, Pavir.8KG208200, Pavir.8KG208300, Pavir.8KG208400, Pavir.8KG208600, Pavir.8KG209800, Pavir.8KG210100, Pavir.8KG210200, Pavir.8KG210400, Pavir.8KG210500, Pavir.8KG210800, Pavir.8KG210900, Pavir.8KG211600, Pavir.8KG212400, Pavir.8KG212800, Pavir.8KG212900, Pavir.8KG213100, Pavir.8KG213400, Pavir.8KG213600, Pavir.8KG213900, Pavir.8KG214000, Pavir.8KG214600, Pavir.8KG214700,
Pavir.8KG215800, Pavir.8KG216200, Pavir.8KG216300, Pavir.8KG216400, Pavir.8KG217200, Pavir.8KG217300, Pavir.8KG217600, Pavir.8KG218400, Pavir.8KG218800, Pavir.8KG219000, Pavir.8KG219700, Pavir.8KG220300, Pavir.8KG221000, Pavir.8KG222500, Pavir.8KG222600, Pavir.8KG223500, Pavir.8KG223600, Pavir.8KG223900, Pavir.8KG224000, Pavir.8KG224600, Pavir.8KG226300, Pavir.8KG226500, Pavir.8KG226600, Pavir.8KG227000, Pavir.8KG227100,
Pavir.8KG228700, Pavir.8KG230500, Pavir.8KG231500, Pavir.8KG232600, Pavir.8KG234500, Pavir.8KG236000, Pavir.8KG236100, Pavir.8KG236500, Pavir.8KG236600, Pavir.8KG237000, Pavir.8KG238000, Pavir.8KG239300, Pavir.8KG240300, Pavir.8KG240600, Pavir.8KG241600, Pavir.8KG241700, Pavir.8KG244100, Pavir.8KG244800, Pavir.8KG244900, Pavir.8KG245100, Pavir.8KG245400, Pavir.8KG245700, Pavir.8KG246700, Pavir.8KG247000, Pavir.8KG248400,
Pavir.8KG248500, Pavir.8KG249100, Pavir.8KG250000, Pavir.8KG250200, Pavir.8KG250500, Pavir.8KG251100, Pavir.8KG251600, Pavir.8KG251800, Pavir.8KG251900, Pavir.8KG252100, Pavir.8KG253100, Pavir.8KG253600, Pavir.8KG253800, Pavir.8KG254300, Pavir.8KG255000, Pavir.8KG255400, Pavir.8KG256100, Pavir.8KG256300, Pavir.8KG256500, Pavir.8KG256700, Pavir.8KG257600, Pavir.8KG258800, Pavir.8KG258900, Pavir.8KG260000, Pavir.8KG260400,
Pavir.8KG260500, Pavir.8KG260800, Pavir.8KG260900, Pavir.8KG261800, Pavir.8KG263200, Pavir.8KG263500, Pavir.8KG263700, Pavir.8KG265200, Pavir.8KG265800, Pavir.8KG267400, Pavir.8KG267500, Pavir.8KG267700, Pavir.8KG268300, Pavir.8KG268700, Pavir.8KG269600, Pavir.8KG272100, Pavir.8KG273000, Pavir.8KG273200, Pavir.8KG274700, Pavir.8KG275200, Pavir.8KG275300, Pavir.8KG276100, Pavir.8KG276800, Pavir.8KG277200, Pavir.8KG279400,
Pavir.8KG279900, Pavir.8KG280000, Pavir.8KG281400, Pavir.8KG282900, Pavir.8KG283700, Pavir.8KG285200, Pavir.8KG285300, Pavir.8KG285500, Pavir.8KG286400, Pavir.8KG286600, Pavir.8KG286700, Pavir.8KG286900, Pavir.8KG288700, Pavir.8KG288900, Pavir.8KG289600, Pavir.8KG290900, Pavir.8KG291500, Pavir.8KG292500, Pavir.8KG292600, Pavir.8KG293800, Pavir.8KG294100, Pavir.8KG296400, Pavir.8KG298400, Pavir.8KG298800, Pavir.8KG300300,
Pavir.8KG301100, Pavir.8KG301200, Pavir.8KG301400, Pavir.8KG302100, Pavir.8KG302400, Pavir.8KG302900, Pavir.8KG303200, Pavir.8KG303300, Pavir.8KG306100, Pavir.8KG306300, Pavir.8KG306500, Pavir.8KG308300, Pavir.8KG308900, Pavir.8KG309600, Pavir.8KG309700, Pavir.8KG309800, Pavir.8KG310400, Pavir.8KG310500, Pavir.8KG311000, Pavir.8KG311900, Pavir.8KG312000, Pavir.8KG314200, Pavir.8KG314600, Pavir.8KG316000, Pavir.8KG316300,
Pavir.8KG316500, Pavir.8KG316700, Pavir.8KG317700, Pavir.8KG318600, Pavir.8KG320100, Pavir.8KG320500, Pavir.8KG322300, Pavir.8KG324000, Pavir.8KG324300, Pavir.8KG325800, Pavir.8KG327900, Pavir.8KG328100, Pavir.8KG328300, Pavir.8KG330500, Pavir.8KG330700, Pavir.8KG331200, Pavir.8KG331600, Pavir.8KG332200, Pavir.8KG334400, Pavir.8KG334800, Pavir.8KG334900, Pavir.8KG335100, Pavir.8KG335500, Pavir.8KG336400, Pavir.8KG337400,
Pavir.8KG337500, Pavir.8KG338000, Pavir.8KG340100, Pavir.8KG341400, Pavir.8KG342900, Pavir.8KG343100, Pavir.8KG343400, Pavir.8KG344600, Pavir.8KG344800, Pavir.8KG345100, Pavir.8KG346000, Pavir.8KG346800, Pavir.8KG348500, Pavir.8KG348600, Pavir.8KG348800, Pavir.8KG348900, Pavir.8KG349000, Pavir.8KG349100, Pavir.8KG349300, Pavir.8KG349500, Pavir.8KG350300, Pavir.8KG350500, Pavir.8KG350900, Pavir.8KG351000, Pavir.8KG352400,
Pavir.8KG352700, Pavir.8KG353400, Pavir.8KG353600, Pavir.8KG354100, Pavir.8KG354600, Pavir.8KG354800, Pavir.8KG355000, Pavir.8KG356200, Pavir.8KG356400, Pavir.8KG357200, Pavir.8KG357300, Pavir.8KG358800, Pavir.8KG359600, Pavir.8KG359700, Pavir.8KG360400, Pavir.8KG362100, Pavir.8KG362300, Pavir.8KG362800, Pavir.8KG363000, Pavir.8KG363100, Pavir.8KG363200, Pavir.8KG364200, Pavir.8KG365000, Pavir.8KG365300, Pavir.8KG365900,
Pavir.8KG366500, Pavir.8KG367200, Pavir.8KG368600, Pavir.8KG369800, Pavir.8KG371100, Pavir.8KG371500, Pavir.8KG372900, Pavir.8KG373500, Pavir.8KG374100, Pavir.8KG374500, Pavir.8KG374800, Pavir.8KG374900, Pavir.8KG375400, Pavir.8KG376700, Pavir.8KG377300, Pavir.8KG377700, Pavir.8KG378200, Pavir.8KG378400, Pavir.8KG379300, Pavir.8KG379900, Pavir.8KG380300, Pavir.8KG380500, Pavir.8KG380800, Pavir.8KG381000, Pavir.8KG381300,
Pavir.8KG381800, Pavir.8KG382000, Pavir.8KG383300, Pavir.8KG385300, Pavir.8KG385600, Pavir.8KG386100, Pavir.8KG386500, Pavir.8KG387200, Pavir.8KG387500, Pavir.8KG387600, Pavir.8KG390600, Pavir.8KG391400, Pavir.8KG391500, Pavir.8KG393000, Pavir.8KG393300, Pavir.8KG394600, Pavir.8KG395000, Pavir.8KG395300, Pavir.8KG395900, Pavir.8KG396000, Pavir.8KG396500, Pavir.8KG397300, Pavir.8KG397400, Pavir.8KG397500, Pavir.8KG397800,
Pavir.8KG399200, Pavir.8KG399300, Pavir.8NG000300, Pavir.8NG001300, Pavir.8NG001400, Pavir.8NG002400, Pavir.8NG002800, Pavir.8NG003500, Pavir.8NG003600, Pavir.8NG004300, Pavir.8NG005300, Pavir.8NG005800, Pavir.8NG005900, Pavir.8NG006200, Pavir.8NG006600, Pavir.8NG007100, Pavir.8NG009600, Pavir.8NG010300, Pavir.8NG010400, Pavir.8NG011700, Pavir.8NG011900, Pavir.8NG012500, Pavir.8NG012700, Pavir.8NG012800, Pavir.8NG014000,
Pavir.8NG014500, Pavir.8NG015400, Pavir.8NG016900, Pavir.8NG017000, Pavir.8NG018000, Pavir.8NG019200, Pavir.8NG019300, Pavir.8NG021600, Pavir.8NG022400, Pavir.8NG023800, Pavir.8NG024100, Pavir.8NG024600, Pavir.8NG025600, Pavir.8NG026400, Pavir.8NG027500, Pavir.8NG028700, Pavir.8NG029100, Pavir.8NG029500, Pavir.8NG030400, Pavir.8NG031000, Pavir.8NG031200, Pavir.8NG031600, Pavir.8NG031800, Pavir.8NG031900, Pavir.8NG032100,
Pavir.8NG032600, Pavir.8NG032700, Pavir.8NG032800, Pavir.8NG032900, Pavir.8NG033200, Pavir.8NG033600, Pavir.8NG034800, Pavir.8NG034900, Pavir.8NG035600, Pavir.8NG035700, Pavir.8NG037300, Pavir.8NG038200, Pavir.8NG038900, Pavir.8NG041600, Pavir.8NG041700, Pavir.8NG041800, Pavir.8NG041900, Pavir.8NG042700, Pavir.8NG043100, Pavir.8NG043200, Pavir.8NG044800, Pavir.8NG044900, Pavir.8NG045000, Pavir.8NG045100, Pavir.8NG045600,
Pavir.8NG046400, Pavir.8NG046500, Pavir.8NG048000, Pavir.8NG048400, Pavir.8NG048500, Pavir.8NG048900, Pavir.8NG049500, Pavir.8NG049600, Pavir.8NG049700, Pavir.8NG049800, Pavir.8NG049900, Pavir.8NG050100, Pavir.8NG051000, Pavir.8NG051500, Pavir.8NG051600, Pavir.8NG051800, Pavir.8NG052500, Pavir.8NG053000, Pavir.8NG053300, Pavir.8NG054000, Pavir.8NG054200, Pavir.8NG054700, Pavir.8NG055800, Pavir.8NG055900, Pavir.8NG056900,
Pavir.8NG057500, Pavir.8NG057700, Pavir.8NG057900, Pavir.8NG058000, Pavir.8NG058900, Pavir.8NG059100, Pavir.8NG059600, Pavir.8NG060100, Pavir.8NG060200, Pavir.8NG060500, Pavir.8NG061300, Pavir.8NG061900, Pavir.8NG062300, Pavir.8NG062500, Pavir.8NG062600, Pavir.8NG062700, Pavir.8NG063000, Pavir.8NG063100, Pavir.8NG063600, Pavir.8NG063800, Pavir.8NG064000, Pavir.8NG064800, Pavir.8NG065500, Pavir.8NG065600, Pavir.8NG065900,
Pavir.8NG066100, Pavir.8NG066400, Pavir.8NG066600, Pavir.8NG066900, Pavir.8NG068600, Pavir.8NG068800, Pavir.8NG069100, Pavir.8NG069500, Pavir.8NG071300, Pavir.8NG072100, Pavir.8NG073100, Pavir.8NG073500, Pavir.8NG074900, Pavir.8NG075700, Pavir.8NG076100, Pavir.8NG076400, Pavir.8NG076900, Pavir.8NG077000, Pavir.8NG077300, Pavir.8NG078200, Pavir.8NG079100, Pavir.8NG079700, Pavir.8NG080200, Pavir.8NG080600, Pavir.8NG080800,
Pavir.8NG081300, Pavir.8NG081600, Pavir.8NG082500, Pavir.8NG082800, Pavir.8NG083500, Pavir.8NG083900, Pavir.8NG085100, Pavir.8NG086000, Pavir.8NG088600, Pavir.8NG089100, Pavir.8NG089200, Pavir.8NG089400, Pavir.8NG090500, Pavir.8NG090900, Pavir.8NG091000, Pavir.8NG091100, Pavir.8NG091600, Pavir.8NG092200, Pavir.8NG092300, Pavir.8NG094200, Pavir.8NG094300, Pavir.8NG094600, Pavir.8NG097000, Pavir.8NG097500, Pavir.8NG097900,
Pavir.8NG098700, Pavir.8NG098800, Pavir.8NG099300, Pavir.8NG100100, Pavir.8NG100600, Pavir.8NG100700, Pavir.8NG101200, Pavir.8NG101400, Pavir.8NG101700, Pavir.8NG102500, Pavir.8NG102700, Pavir.8NG103900, Pavir.8NG104400, Pavir.8NG106000, Pavir.8NG106200, Pavir.8NG106300, Pavir.8NG107000, Pavir.8NG107500, Pavir.8NG109700, Pavir.8NG110100, Pavir.8NG111700, Pavir.8NG112300, Pavir.8NG113600, Pavir.8NG115900, Pavir.8NG116200,
Pavir.8NG117600, Pavir.8NG117700, Pavir.8NG117900, Pavir.8NG118700, Pavir.8NG121000, Pavir.8NG121100, Pavir.8NG121400, Pavir.8NG122100, Pavir.8NG122700, Pavir.8NG122800, Pavir.8NG123200, Pavir.8NG125000, Pavir.8NG125400, Pavir.8NG125600, Pavir.8NG125800, Pavir.8NG127100, Pavir.8NG127200, Pavir.8NG128100, Pavir.8NG128600, Pavir.8NG128800, Pavir.8NG129300, Pavir.8NG130000, Pavir.8NG130400, Pavir.8NG130900, Pavir.8NG131000,
Pavir.8NG131100, Pavir.8NG132400, Pavir.8NG132700, Pavir.8NG132800, Pavir.8NG133900, Pavir.8NG135100, Pavir.8NG135300, Pavir.8NG135400, Pavir.8NG135500, Pavir.8NG136000, Pavir.8NG136500, Pavir.8NG136800, Pavir.8NG137700, Pavir.8NG138700, Pavir.8NG138900, Pavir.8NG139500, Pavir.8NG139900, Pavir.8NG140500, Pavir.8NG141000, Pavir.8NG141700, Pavir.8NG142300, Pavir.8NG143000, Pavir.8NG143100, Pavir.8NG143200, Pavir.8NG143600,
Pavir.8NG144200, Pavir.8NG145100, Pavir.8NG146800, Pavir.8NG148100, Pavir.8NG149000, Pavir.8NG150400, Pavir.8NG150800, Pavir.8NG152800, Pavir.8NG153300, Pavir.8NG153700, Pavir.8NG153800, Pavir.8NG154200, Pavir.8NG154500, Pavir.8NG155400, Pavir.8NG155800, Pavir.8NG156100, Pavir.8NG156300, Pavir.8NG157300, Pavir.8NG158500, Pavir.8NG158900, Pavir.8NG159500, Pavir.8NG159600, Pavir.8NG160000, Pavir.8NG160100, Pavir.8NG160300,
Pavir.8NG160500, Pavir.8NG161900, Pavir.8NG162500, Pavir.8NG162600, Pavir.8NG163400, Pavir.8NG164200, Pavir.8NG164300, Pavir.8NG165400, Pavir.8NG166400, Pavir.8NG167600, Pavir.8NG168000, Pavir.8NG168100, Pavir.8NG169100, Pavir.8NG171100, Pavir.8NG171700, Pavir.8NG172200, Pavir.8NG172300, Pavir.8NG172800, Pavir.8NG172900, Pavir.8NG173000, Pavir.8NG173700, Pavir.8NG174400, Pavir.8NG175800, Pavir.8NG176100, Pavir.8NG176600,
Pavir.8NG177000, Pavir.8NG177400, Pavir.8NG178100, Pavir.8NG178400, Pavir.8NG178700, Pavir.8NG179400, Pavir.8NG179800, Pavir.8NG180700, Pavir.8NG180900, Pavir.8NG181600, Pavir.8NG181800, Pavir.8NG182200, Pavir.8NG182600, Pavir.8NG183000, Pavir.8NG183800, Pavir.8NG183900, Pavir.8NG185300, Pavir.8NG186800, Pavir.8NG187000, Pavir.8NG187200, Pavir.8NG187400, Pavir.8NG187800, Pavir.8NG190000, Pavir.8NG190200, Pavir.8NG190600,
Pavir.8NG191000, Pavir.8NG191900, Pavir.8NG192000, Pavir.8NG193000, Pavir.8NG193100, Pavir.8NG193500, Pavir.8NG193800, Pavir.8NG194200, Pavir.8NG194900, Pavir.8NG195700, Pavir.8NG197000, Pavir.8NG197100, Pavir.8NG197200, Pavir.8NG197500, Pavir.8NG198000, Pavir.8NG198100, Pavir.8NG198200, Pavir.8NG198600, Pavir.8NG198800, Pavir.8NG199300, Pavir.8NG200700, Pavir.8NG203000, Pavir.8NG204200, Pavir.8NG204700, Pavir.8NG204900,
Pavir.8NG205000, Pavir.8NG205300, Pavir.8NG205600, Pavir.8NG205800, Pavir.8NG206200, Pavir.8NG206300, Pavir.8NG206600, Pavir.8NG207200, Pavir.8NG208300, Pavir.8NG208700, Pavir.8NG210000, Pavir.8NG210600, Pavir.8NG210700, Pavir.8NG212100, Pavir.8NG212500, Pavir.8NG213400, Pavir.8NG215200, Pavir.8NG216000, Pavir.8NG216100, Pavir.8NG216200, Pavir.8NG216800, Pavir.8NG217300, Pavir.8NG218500, Pavir.8NG218600, Pavir.8NG219700,
Pavir.8NG219800, Pavir.8NG220600, Pavir.8NG221000, Pavir.8NG222800, Pavir.8NG223000, Pavir.8NG223400, Pavir.8NG224500, Pavir.8NG224900, Pavir.8NG225100, Pavir.8NG227000, Pavir.8NG228100, Pavir.8NG228700, Pavir.8NG228900, Pavir.8NG229100, Pavir.8NG230100, Pavir.8NG230300, Pavir.8NG230700, Pavir.8NG230900, Pavir.8NG232900, Pavir.8NG233900, Pavir.8NG234400, Pavir.8NG235300, Pavir.8NG235800, Pavir.8NG237200, Pavir.8NG238100,
Pavir.8NG238400, Pavir.8NG238500, Pavir.8NG239000, Pavir.8NG239700, Pavir.8NG240300, Pavir.8NG241200, Pavir.8NG241500, Pavir.8NG241900, Pavir.8NG242900, Pavir.8NG243200, Pavir.8NG243800, Pavir.8NG244100, Pavir.8NG244400, Pavir.8NG245700, Pavir.8NG245900, Pavir.8NG246700, Pavir.8NG247000, Pavir.8NG247100, Pavir.8NG247500, Pavir.8NG248200, Pavir.8NG248600, Pavir.8NG249000, Pavir.8NG249300, Pavir.8NG249600, Pavir.8NG252400,
Pavir.8NG252700, Pavir.8NG253500, Pavir.8NG253700, Pavir.8NG254500, Pavir.8NG255000, Pavir.8NG255500, Pavir.8NG255600, Pavir.8NG256900, Pavir.8NG257200, Pavir.8NG258400, Pavir.8NG259200, Pavir.8NG260100, Pavir.8NG260500, Pavir.8NG261400, Pavir.8NG262300, Pavir.8NG262400, Pavir.8NG262600, Pavir.8NG262700, Pavir.8NG266200, Pavir.8NG266800, Pavir.8NG267000, Pavir.8NG267200, Pavir.8NG267300, Pavir.8NG267500, Pavir.8NG268300,
Pavir.8NG268400, Pavir.8NG268500, Pavir.8NG270500, Pavir.8NG270700, Pavir.8NG271200, Pavir.8NG271900, Pavir.8NG272000, Pavir.8NG272100, Pavir.8NG272700, Pavir.8NG272900, Pavir.8NG274000, Pavir.8NG274900, Pavir.8NG275600, Pavir.8NG276600, Pavir.8NG277100, Pavir.8NG277400, Pavir.8NG278200, Pavir.8NG278400, Pavir.8NG278700, Pavir.8NG279100, Pavir.8NG279400, Pavir.8NG279600, Pavir.8NG279700, Pavir.8NG281600, Pavir.8NG281800,
Pavir.8NG282500, Pavir.8NG283300, Pavir.8NG285400, Pavir.8NG287300, Pavir.8NG287500, Pavir.8NG288500, Pavir.8NG288700, Pavir.8NG289000, Pavir.8NG289300, Pavir.8NG289700, Pavir.8NG291600, Pavir.8NG292000, Pavir.8NG292100, Pavir.8NG293000, Pavir.8NG293500, Pavir.8NG294400, Pavir.8NG296000, Pavir.8NG296300, Pavir.8NG296400, Pavir.8NG298200, Pavir.8NG298500, Pavir.8NG298900, Pavir.8NG299100, Pavir.8NG300500, Pavir.8NG301200,
Pavir.8NG301500, Pavir.8NG301600, Pavir.8NG301900, Pavir.8NG302000, Pavir.8NG304100, Pavir.8NG304400, Pavir.8NG304600, Pavir.8NG305000, Pavir.8NG306400, Pavir.8NG306500, Pavir.8NG307600, Pavir.8NG307900, Pavir.8NG308600, Pavir.8NG309300, Pavir.8NG309700, Pavir.8NG310000, Pavir.8NG311500, Pavir.8NG311700, Pavir.8NG314200, Pavir.8NG314800, Pavir.8NG316000, Pavir.8NG316400, Pavir.8NG316500, Pavir.8NG316800, Pavir.8NG317600,
Pavir.8NG317700, Pavir.8NG317900, Pavir.8NG318300, Pavir.8NG318700, Pavir.8NG319800, Pavir.8NG320100, Pavir.8NG320800, Pavir.8NG321400, Pavir.8NG323200, Pavir.8NG323300, Pavir.8NG323400, Pavir.8NG324500, Pavir.8NG324600, Pavir.8NG324700, Pavir.8NG325400, Pavir.8NG326500, Pavir.8NG327400, Pavir.8NG328400, Pavir.8NG328700, Pavir.8NG329300, Pavir.8NG329600, Pavir.8NG330600, Pavir.8NG331200, Pavir.8NG331300, Pavir.8NG332500,
Pavir.8NG332900, Pavir.8NG333800, Pavir.8NG334300, Pavir.8NG335100, Pavir.8NG335200, Pavir.8NG335400, Pavir.8NG337500, Pavir.8NG338500, Pavir.8NG338800, Pavir.8NG340700, Pavir.8NG342300, Pavir.8NG342800, Pavir.8NG343500, Pavir.8NG344000, Pavir.8NG344200, Pavir.8NG345100, Pavir.8NG346500, Pavir.8NG346900, Pavir.8NG347500, Pavir.8NG350000, Pavir.8NG350500, Pavir.8NG351900, Pavir.8NG352300, Pavir.8NG352700, Pavir.8NG353300
